Starch and sucrose metabolism - Rhodococcus oxybenzonivorans
KEGG pathway roz00500
Organism: Rhodococcus oxybenzonivorans (Prokaryotes > Bacteria > Actinomycetota > Rhodococcus)
The steps and any description are KEGG's general ones. This genome's genes are matched to them by orthology.
Only part of this genome's gene assignments is listed here.
Class: Metabolism > Carbohydrate metabolism

Glycogen biosynthesis, glucose-1P => glycogen/starch (module M00854, complete in this genome)
1) D-Glucose 1-phosphate => UDP-glucose. UTP + D-Glucose 1-phosphate <=> Diphosphate + UDP-glucose (R00289, EC 2.7.7.9). Catalysed by UTP--glucose-1-phosphate uridylyltransferase: CBI38_23135.
2) UDP-glucose => Amylose. UDP-glucose + Amylose <=> UDP + Amylose (R00292, EC 2.4.1.11). Catalysed by glycogen synthase: CBI38_18485.
3) From the substrate of step 1: D-Glucose 1-phosphate => ADP-glucose. ATP + D-Glucose 1-phosphate <=> Diphosphate + ADP-glucose (R00948, EC 2.7.7.27). Catalysed by glucose-1-phosphate adenylyltransferase: CBI38_20870.
4) ADP-glucose => Amylose. Reaction R02421.
5) Amylose <=> Starch (R02110, EC 2.4.1.18). Catalysed by 1,4-alpha-glucan branching enzyme: CBI38_10730; 1,4-alpha-glucan branching enzyme: CBI38_18480.

Trehalose biosynthesis, D-glucose-1P => trehalose (module M00565, partly present)
1) D-Glucose 1-phosphate => ADP-glucose. Reaction R00948 (CBI38_20870), as in step 3 of module M00854.
2) ADP-glucose => Amylose. Reaction R02421.
3) Amylose => Starch. Reaction R02110 (CBI38_10730, CBI38_18480), as in step 5 of module M00854.
4) Starch => Maltodextrin. Starch + n H2O <=> (n+1) Maltodextrin (R11261, EC 3.2.1.68). Catalysed by isoamylase: CBI38_12615, CBI38_18530.
5) Maltodextrin <=> 1-alpha-D-[(1->4)-alpha-D-Glucosyl](n-1)-alpha-D-glucopyranoside (R01824, EC 5.4.99.15). Catalysed by (1->4)-alpha-D-glucan 1-alpha-D-glucosylmutase: CBI38_12610.
6) 1-alpha-D-[(1->4)-alpha-D-Glucosyl](n-1)-alpha-D-glucopyranoside => alpha,alpha-Trehalose. 1-alpha-D-[(1->4)-alpha-D-Glucosyl](n-1)-alpha-D-glucopyranoside + H2O <=> alpha,alpha-Trehalose + Maltodextrin (R11256, EC 3.2.1.141). Catalysed by maltooligosyltrehalose trehalohydrolase: CBI38_12570.

Glycogen degradation, glycogen => glucose-6P (module M00855, partly present)
1) Starch => D-Glucose 1-phosphate. Starch + Orthophosphate <=> Amylose + D-Glucose 1-phosphate (R02111, EC 2.4.1.1). Catalysed by glycogen phosphorylase: CBI38_10740; 4-alpha-glucanotransferase: CBI38_05880.
2) D-Glucose 1-phosphate <=> D-Glucose 6-phosphate (R08639, EC 5.4.2.2). Catalysed by phosphoglucomutase: CBI38_18710.

Further reactions
D-Glucose => D-Glucose 6-phosphate. ATP + D-Glucose <=> ADP + D-Glucose 6-phosphate (R00299, EC 2.7.1.2). Catalysed by glucokinase: CBI38_03110, CBI38_12305, CBI38_25390.
alpha,alpha-Trehalose => D-Glucose. alpha,alpha-Trehalose + H2O <=> 2 D-Glucose (R00010, EC 3.2.1.28). Catalysed by alpha,alpha-trehalase: CBI38_11475.
alpha,alpha-Trehalose => D-Glucose + beta-D-Glucose 1-phosphate. alpha,alpha-Trehalose + Orthophosphate <=> D-Glucose + beta-D-Glucose 1-phosphate (R02727, EC 2.4.1.64). Catalysed by alpha,alpha-trehalose phosphorylase: CBI38_24250.
D-Glucose 6-phosphate <=> D-Fructose 6-phosphate (R00771, EC 5.3.1.9). Catalysed by glucose-6-phosphate isomerase: CBI38_01095, CBI38_23565.
UDP-glucose + D-Glucose 6-phosphate => alpha,alpha'-Trehalose 6-phosphate. UDP-glucose + alpha-D-Glucose 6-phosphate <=> UDP + alpha,alpha'-Trehalose 6-phosphate (R02737, EC 2.4.1.15). Catalysed by trehalose 6-phosphate synthase: CBI38_05095, CBI38_15135.
alpha,alpha'-Trehalose 6-phosphate => alpha,alpha-Trehalose. alpha,alpha'-Trehalose 6-phosphate + H2O <=> alpha,alpha-Trehalose + Orthophosphate (R02778, EC 3.1.3.12). Catalysed by trehalose 6-phosphate phosphatase: CBI38_09415.
D-Glucose 1-phosphate + ADP-glucose => alpha-Maltose 1-phosphate. ADP-glucose + D-Glucose 1-phosphate <=> ADP + alpha-Maltose 1-phosphate (R11530, EC 2.4.1.342). Catalysed by alpha-maltose-1-phosphate synthase: CBI38_20875.
alpha-Maltose 1-phosphate => Amylose. alpha-Maltose 1-phosphate + Amylose(n) <=> Orthophosphate + Amylose(n+2) (R09994, EC 2.4.99.16). Catalysed by starch synthase (maltosyl-transferring): CBI38_10735.
Cellobiose => D-Glucose. Cellobiose + H2O <=> 2 D-Glucose (R00306, EC 3.2.1.21). Catalysed by beta-glucosidase: CBI38_12725.
Cellodextrin => Cellobiose + D-Glucose. Cellodextrin + (n-2) H2O <=> (n-2) D-Glucose + Cellobiose (R02887, EC 3.2.1.21). Catalysed by beta-glucosidase: CBI38_12725.
Starch <=> Dextrin + Maltose (R02112, EC 3.2.1.1). Catalysed by maltose alpha-D-glucosyltransferase / alpha-amylase: CBI38_20555.
Maltose => D-Glucose. Maltose + H2O <=> 2 D-Glucose (R00028, EC 3.2.1.20). Catalysed by alpha-glucosidase: CBI38_11005, CBI38_15475.
Maltose <=> alpha,alpha-Trehalose (R01557, EC 5.4.99.16). Catalysed by maltose alpha-D-glucosyltransferase / alpha-amylase: CBI38_20555.
Maltose => D-Glucose + Amylose. Amylose + n D-Glucose <=> n Maltose (R05196, EC 2.4.1.25). Catalysed by 4-alpha-glucanotransferase: CBI38_05880.
Maltose => alpha-Maltose 1-phosphate. ATP + Maltose <=> ADP + alpha-Maltose 1-phosphate (R09945, EC 2.7.1.175). Catalysed by maltokinase: CBI38_20550.
Maltodextrin => Maltose. Maltodextrin + H2O <=> Maltose (R11262, EC 3.2.1.1). Catalysed by maltose alpha-D-glucosyltransferase / alpha-amylase: CBI38_20555.
Sucrose => D-Glucose + D-Fructose. Sucrose + H2O <=> D-Fructose + D-Glucose (R00801, EC 3.2.1.20, 3.2.1.26). Catalysed by alpha-glucosidase: CBI38_11005, CBI38_15475; beta-fructofuranosidase: CBI38_15500.
D-Fructose => D-Fructose 6-phosphate. ATP + D-Fructose <=> ADP + D-Fructose 6-phosphate (R00760, EC 2.7.1.4). Catalysed by fructokinase: CBI38_28305.
Sucrose 6-phosphate => D-Fructose + D-Glucose 6-phosphate. Sucrose 6-phosphate + H2O <=> D-Fructose + D-Glucose 6-phosphate (R03921, EC 3.2.1.26). Catalysed by beta-fructofuranosidase: CBI38_15500.
beta-D-Glucoside => D-Glucose. beta-D-Glucoside + H2O <=> D-Glucose + ROH (R03527, EC 3.2.1.21). Catalysed by beta-glucosidase: CBI38_12725.

Modules complete in this genome
Glycogen biosynthesis, glucose-1P => glycogen/starch (M00854)
